Organism: Carpinus fangiana
Source: MapMan bin assignment (PLAZA 5.0)

Genes assigned to this bin (3):
- Cfa001680
- Cfa001705
- Cfa012039

MapMan bin: Cytoskeleton organisation > microtubular network > Kinesin microtubule-based motor protein activities > motor protein (Kinesin-U)
Identifier: 20.1.3.13
Parent bin: Cytoskeleton organisation > microtubular network > Kinesin microtubule-based motor protein activities
